Organism: Oryza sativa ssp. japonica
Source: MapMan bin assignment (PLAZA 5.0)

Genes assigned to this bin (1):
- LOC4352649 (GDP-Man:Man(3)GlcNAc(2)-PP-Dol alpha-1,2-mannosyltransferase)

MapMan bin: Protein modification > glycosylation > N-linked glycosylation > dolichol-phosphate-linked oligosaccharide precursor assembly > alpha-1,2-mannosyltransferase (ALG11)
Identifier: 18.1.1.4.5
Parent bin: Protein modification > glycosylation > N-linked glycosylation > dolichol-phosphate-linked oligosaccharide precursor assembly
